A KEGG organism pathway
Organism: Pedobacter gandavensis (Prokaryotes > Bacteria > Bacteroidota > Pedobacter)
The steps and any description are KEGG's general ones. This genome's genes are matched to them by orthology.

Genes:
QG516_14650: 5-formyltetrahydrofolate cyclo-ligase [K01934; EC 6.3.3.2]
QG516_20190: dihydrofolate reductase [K00287; EC 1.5.1.3]
glyA (QG516_13005): serine hydroxymethyltransferase [K00600; EC 2.1.2.1]
QG516_20195: thymidylate synthase [K00560; EC 2.1.1.45]
metH (QG516_12725): methionine synthase [K00548; EC 2.1.1.13]

This pathway is Folate transport and metabolism - Pedobacter gandavensis.
KEGG pathway pgj04981
Class: Organismal Systems > Digestive system
